L-methionine biosynthesis via de novo pathway in Acinetobacter tandoii DSM 14970 = CIP 107469

Class: Amino-acid biosynthesis. Proteins placed by automatic annotation (unreviewed entries).

Sub-pathway: L-homoserine from L-aspartate
Step 1 of 3: aspartate kinase (EC 2.7.2.4). Genes: I593_01492 (R9B144)
  L-aspartate + ATP = 4-phospho-L-aspartate + ADP [RHEA:23776]
Step 2 of 3: aspartate-semialdehyde dehydrogenase (EC 1.2.1.11). Genes: asd (I593_03269, R9AWN9)
  L-aspartate 4-semialdehyde + phosphate + NADP(+) = 4-phospho-L-aspartate + NADPH + H(+) [RHEA:24284]
Step 3 of 3: homoserine dehydrogenase (EC 1.1.1.3). Genes: I593_03484 (R9AQ87)
  L-homoserine + NAD(+) = L-aspartate 4-semialdehyde + NADH + H(+) [RHEA:15757]

Sub-pathway: O-succinyl-L-homoserine from L-homoserine
Step 1 of 1: homoserine O-succinyltransferase (EC 2.3.1.46). Genes: metXS (I593_03221, R9AQJ9)
  L-homoserine + succinyl-CoA = O-succinyl-L-homoserine + CoA [RHEA:22008]

Sub-pathway: L-homocysteine from O-succinyl-L-homoserine
Step 1 of 1. Genes: metZ (I593_01187, R9B9P3)
  O-succinyl-L-homoserine + hydrogen sulfide = L-homocysteine + succinate [RHEA:27826]

Sub-pathway: L-methionine from L-homocysteine (MetH route)
Step 1 of 1: methionine synthase (EC 2.1.1.13). Genes: I593_01886 (R9B3Q1)
  (6S)-5-methyl-5,6,7,8-tetrahydrofolate + L-homocysteine = (6S)-5,6,7,8-tetrahydrofolate + L-methionine [RHEA:11172]
